CoA synthesis in Collinsella aerofaciens ERR2230078
Subsystem of AGORA2 Collinsella aerofaciens ERR2230078, a genome-scale metabolic model of Collinsella aerofaciens ERR2230078, version 2.01. It holds 8 reactions and 7 genes.

1. acyl-carrier protein synthase, EC 2.7.8.7
   apoprotein + Coenzyme A → acyl carrier protein + proton + adenosine 3,5-bismonophosphate(4-)  (cytosol)
   Genes: ERR2230078.contigs.RAST.CDS.192

2. 2 dehydropantoate 2 reductase, EC 1.1.1.169
   2-Dehydropantoate + proton + Nicotinamide adenine dinucleotide phosphate - reduced ⇌ Nicotinamide adenine dinucleotide phosphate + (R)-Pantoate  (cytosol)
   Genes: ERR2230078.contigs.RAST.CDS.520

3. Pantothenate Kinase, EC 2.7.1.33
   ATP + (R)-Pantothenate → D-4-Phosphopantothenate + ADP + proton  (cytosol)
   Genes: ERR2230078.contigs.RAST.CDS.1212 or ERR2230078.contigs.RAST.CDS.1742

4. Phosphopantothenate-Cysteine Ligase, EC 6.3.2.-, 6.3.2.5
   D-4-Phosphopantothenate + ATP + L-cysteine → N-((R)-4-Phosphopantothenoyl)-L-cysteine + AMP + proton + Diphosphate  (cytosol)
   Genes: ERR2230078.contigs.RAST.CDS.1998

5. Phosphopantothenoylcysteine Decarboxylase, EC 4.1.1.36
   N-((R)-4-Phosphopantothenoyl)-L-cysteine + proton → Carbon dioxide + Pantetheine 4-phosphate  (cytosol)
   Genes: ERR2230078.contigs.RAST.CDS.1998 and ERR2230078.contigs.RAST.CDS.1998

6. Phosphopantetheine Adenylyltransferase (Ec 2.7.7.3)
   ATP + proton + Pantetheine 4-phosphate → Dephospho-CoA + Diphosphate  (cytosol)
   Genes: ERR2230078.contigs.RAST.CDS.61

7. Dephospho Coenzyme A Kinase, EC 2.7.1.24
   ATP + Dephospho-CoA → ADP + Coenzyme A + proton  (cytosol)
   Genes: ERR2230078.contigs.RAST.CDS.797

8. (R)-4-Phosphopantothenate:L-Cysteine Ligase Ec:6.3.2.5
   D-4-Phosphopantothenate + CTP + L-cysteine → N-((R)-4-Phosphopantothenoyl)-L-cysteine + CMP + proton + Diphosphate  (cytosol)
   Genes: ERR2230078.contigs.RAST.CDS.1998